Organism: Bacillus selenitireducens MLS10, genome GCF_000093085.1 (Bacilli); 2 of 3 orthologous groups of one pathway present.

- ThrB, Homoserine kinase (COG0083; EC 2.7.1.39): BSEL_RS16490 (WP_013174149.1, 305 aa)
  L-homoserine + ATP = O-phospho-L-homoserine + ADP + H(+)
- ThrC, Threonine synthase (COG0498; EC 4.2.3.1): BSEL_RS16485 (WP_177304857.1, 352 aa)
  O-phospho-L-homoserine + H2O = L-threonine + phosphate
Not found in this genome: SrkA (COG2334)

Pathway or system: Threonine biosynthesis.
